Putrescine degradation in Ramphastos sulfuratus

Class: Amine and polyamine degradation. Proteins placed by automatic annotation (unreviewed entries).

Sub-pathway: N-acetylputrescine from putrescine
Step 1 of 1: diamine N-acetyltransferase (EC 2.3.1.57). Genes: Sat1 (RAMSUL_R09796, A0A852CAH1)
  an alkane-alpha,omega-diamine + acetyl-CoA = an N-acetylalkane-alpha,omega-diamine + CoA + H(+) [RHEA:11116]
  spermidine + acetyl-CoA = N(1)-acetylspermidine + CoA + H(+) [RHEA:28150]
  spermine + acetyl-CoA = N(1)-acetylspermine + CoA + H(+) [RHEA:33099]
